Organism: Mus musculus (translated from human by orthology)
Evidence: text mining, prediction, high-throughput screens or automatic expansion of pathway diagrams; not curated as such by hand

Text-mined or predicted regulation:
Cebpg (CCAAT/enhancer-binding protein gamma) induces transcription of [this gene product] [ExTRI; PMID 12183449, 21289291]
Hnf4a (Hepatocyte nuclear factor 4-alpha) induces transcription of [this gene product] [ExTRI, PAZAR, DoRothEA confidence D; PMID 12183449, 23438894]
Atoh8 (Transcription factor Atoh8) induces transcription of [this gene product] [ExTRI; PMID 24236640]
Cebpb (CCAAT/enhancer-binding protein beta) induces transcription of [this gene product] [ExTRI, GEREDB; PMID 19652026]
Creb3l3 (Cyclic AMP-responsive element-binding protein 3-like protein 3) induces transcription of [this gene product] [ExTRI; PMID 24361124]
Ddit3 (DDIT3 upstream open reading frame protein) induces transcription of [this gene product] [GEREDB; PMID 18166355]
Ddit3 (DNA damage-inducible transcript 3 protein) induces transcription of [this gene product] [GEREDB; PMID 18166355]
Klf10 (Krueppel-like factor 10) induces transcription of [this gene product] [GEREDB; PMID 17689119]
Mtf1 (Metal regulatory transcription factor 1) induces transcription of [this gene product] [GEREDB; PMID 20026331]
Rela (Transcription factor p65) induces transcription of [this gene product] [ExTRI; PMID 16494782]
Smad1 (SMAD family member 1) induces transcription of [this gene product] [ExTRI; PMID 18026094]
Stat1 induces transcription of [this gene product] [ExTRI, GEREDB; PMID 19652026]
Usf1 (Upstream stimulatory factor 1) induces transcription of [this gene product] [GEREDB; PMID 16902156]
Vdr (Vitamin D3 receptor) induces transcription of [this gene product] [ExTRI; PMID 24204002]
Zgpat (Zinc finger CCCH-type with G patch domain-containing protein) induces transcription of [this gene product] [ExTRI; PMID 16902156]
Transcription factors without a cited paper, each regulates transcription of [this gene product]: Chd2, E2f6, Egr1, Ep300, Fos, Gabpa, Gata1, Gata2, Hdac2, Hey1, Irf1, Jun, Jund, Max, Myc, Rad21, Rxra, Srf, Tal1, Yy1 [ENCODE-distal]; Spi1 [ARACNe-GTEx, ENCODE-distal, PAZAR, DoRothEA confidence D]

Target: Hamp2
Identifier: Q80T19
Protein name: Hepcidin-2